Biotin biosynthesis in Thauera phenylacetica B4P

Class: Cofactor biosynthesis. Proteins placed by automatic annotation (unreviewed entries).

Sub-pathway: biotin from 7,8-diaminononanoate
Step 2 of 2: biotin synthase (EC 2.8.1.6). Genes: bioB (C667_23139, N6Y905)
  (4R,5S)-dethiobiotin + (sulfur carrier)-SH + 2 reduced [2Fe-2S]-[ferredoxin] + 2 S-adenosyl-L-methionine = (sulfur carrier)-H + biotin + 2 5'-deoxyadenosine + 2 L-methionine + 2 oxidized [2Fe-2S]-[ferredoxin] [RHEA:22060]
